A KEGG organism pathway
Organism: Microbacterium protaetiae (Prokaryotes > Bacteria > Actinomycetota > Microbacterium)
Derived from the reference map by orthology, which does not show that the pathway is active here.

Reactions:
  L-Glutamate => L-Glutamyl 5-phosphate. ATP + L-Glutamate <=> ADP + L-Glutamyl 5-phosphate (R00239, EC 2.7.2.11). Catalysed by glutamate 5-kinase: proB (ET475_16620).
  L-Glutamyl 5-phosphate => L-Glutamate 5-semialdehyde. L-Glutamate 5-semialdehyde + Orthophosphate + NADP+ <=> L-Glutamyl 5-phosphate + NADPH + H+ (R03313, EC 1.2.1.41). Catalysed by glutamate-5-semialdehyde dehydrogenase: ET475_16615.

Name of this pathway: Carbapenem biosynthesis - Microbacterium protaetiae
KEGG pathway mprt00332
Class: Metabolism > Biosynthesis of other secondary metabolites

Carbapenems are broad-spectrum beta-lactam antibiotics, which are often considered as the antibiotics of last resort. A naturally occurring carbapenem, thienamycin, was first discovered in Streptomyces cattleya. This diagram shows how a simple carbapenem, carbapenem-3-carboxylate, is synthesized from malonyl-CoA and pyrroline-5-carboxylate. For structurally complex carbapenems, such as thienamycin, olivanic acid, epi-thienamycin and carbapenems of the OA-6129 group, uncertainty remains about the mechanism and timing for the inversion of the C-5 carbapenam bridgehead, the desaturation of the C-2/C-3 bond and the attachment of the C-2 and C-6 side chains.
